Organism: Stella humosa ATCC 43930, genome GCF_006738645.1 (Alphaproteobacteria); 9 of 11 orthologous groups of one pathway present.

- MurA, UDP-N-acetylglucosamine enolpyruvyl transferase (COG0766; EC 2.5.1.7): STVA_RS10495 (WP_123687912.1, 429 aa), STVA_RS14845 (WP_123688686.1, 442 aa)
  phosphoenolpyruvate + UDP-N-acetyl-alpha-D-glucosamine = UDP-N-acetyl-3-O-(1-carboxyvinyl)-alpha-D-glucosamine + phosphate
- MurB, UDP-N-acetylmuramate dehydrogenase (COG0812; 1.3.1.98): STVA_RS28010 (WP_246782860.1, 331 aa)
  UDP-N-acetyl-alpha-D-muramate + NADP(+) = UDP-N-acetyl-3-O-(1-carboxyvinyl)-alpha-D-glucosamine + NADPH + H(+)
- MurD, UDP-N-acetylmuramoylalanine-D-glutamate ligase (COG0771; EC 6.3.2.9): STVA_RS21050 (WP_123691784.1, 462 aa)
  UDP-N-acetyl-alpha-D-muramoyl-L-alanine + D-glutamate + ATP = UDP-N-acetyl-alpha-D-muramoyl-L-alanyl-D-glutamate + ADP + phosphate + H(+)
- MurE, UDP-N-acetylmuramyl tripeptide synthase (COG0769; EC 6.3.2.13): STVA_RS21035 (WP_123691778.1, 499 aa)
  UDP-N-acetyl-alpha-D-muramoyl-L-alanyl-D-glutamate + meso-2,6-diaminopimelate + ATP = UDP-N-acetyl-alpha-D-muramoyl-L-alanyl-gamma-D-glutamyl-meso-2,6-diaminopimelate + ADP + phosphate + H(+)
- MurF, UDP-N-acetylmuramyl pentapeptide synthase (COG0770; EC 6.3.2.10): STVA_RS21040 (WP_123691780.1, 474 aa)
  UDP-N-acetyl-alpha-D-muramoyl-L-alanyl-gamma-D-glutamyl-L-lysine + D-alanyl-D-alanine + ATP = UDP-N-acetyl-alpha-D-muramoyl-L-alanyl-gamma-D-glutamyl-L-lysyl-D-alanyl-D-alanine + ADP + phosphate + H(+)
- Rfe, UDP-N-acetylmuramyl pentapeptide phosphotransferase/UDP-N-acetylglucosamine-1-phosphate transferase (COG0472; EC 2.7.8.13): STVA_RS19685 (WP_245978612.1, 328 aa), STVA_RS21045 (WP_123691782.1, 362 aa)
  UDP-N-acetyl-alpha-D-muramoyl-L-alanyl-gamma-D-glutamyl-L-lysyl-D-alanyl-D-alanine + di-trans,octa-cis-undecaprenyl phosphate = Mur2Ac(oyl-L-Ala-gamma-D-Glu-L-Lys-D-Ala-D-Ala)-di-trans,octa-cis-undecaprenyl diphosphate + UMP
- MurG, UDP-N-acetylglucosamine:LPS N-acetylglucosamine transferase (COG0707; EC 2.4.1.227): STVA_RS21060 (WP_123691789.1, 371 aa)
  Mur2Ac(oyl-L-Ala-gamma-D-Glu-L-Lys-D-Ala-D-Ala)-di-trans,octa-cis-undecaprenyl diphosphate + UDP-N-acetyl-alpha-D-glucosamine = beta-D-GlcNAc-(1->4)-Mur2Ac(oyl-L-Ala-gamma-D-Glu-L-Lys-D-Ala-D-Ala)-di-trans,octa-cis-undecaprenyl diphosphate + UDP + H(+)
- DdlA, D-alanine-D-alanine ligase (COG1181; EC 6.3.2.4): STVA_RS00505 (WP_123690044.1, 602 aa), STVA_RS00510 (WP_123690043.1, 607 aa), STVA_RS04000 (WP_123693993.1, 629 aa), STVA_RS04005 (WP_123693991.1, 619 aa), STVA_RS06325 (WP_142235682.1, 637 aa), STVA_RS06330 (WP_123689440.1, 650 aa), STVA_RS06625 (WP_123689386.1, 731 aa), STVA_RS07125 (WP_123689297.1, 622 aa), STVA_RS15510 (WP_123694807.1, 715 aa), STVA_RS20435 (WP_123691541.1, 616 aa), STVA_RS20465 (WP_123691553.1, 612 aa), STVA_RS21070 (WP_123691795.1, 306 aa)
  2 D-alanine + ATP = D-alanyl-D-alanine + ADP + phosphate + H(+)
- Alr, Alanine racemase (COG0787; EC 5.1.1.1): STVA_RS11490 (WP_123688088.1, 374 aa)
  L-alanine = D-alanine
Not found in this genome: MurC (COG0773), MurI (COG0796)

Pathway or system: Mureine biosynthesis.
